Pentose phosphate pathway in Acidiferrobacter thiooxydans

Class: Carbohydrate degradation. Proteins placed by automatic annotation (unreviewed entries).

Sub-pathway: D-ribose 5-phosphate from D-ribulose 5-phosphate (non-oxidative stage)
Step 1 of 1: ribose-5-phosphate isomerase (EC 5.3.1.6). Genes: rpiA (C4900_01500, A0A1C2G2D4)
  aldehydo-D-ribose 5-phosphate = D-ribulose 5-phosphate [RHEA:14657]

Sub-pathway: D-glyceraldehyde 3-phosphate and beta-D-fructose 6-phosphate from D-ribose 5-phosphate and D-xylulose 5-phosphate (non-oxidative stage)
Step 2 of 3: transaldolase (EC 2.2.1.2). Genes: tal (C4900_12835, A0A368HDY9)
  D-sedoheptulose 7-phosphate + D-glyceraldehyde 3-phosphate = D-erythrose 4-phosphate + beta-D-fructose 6-phosphate [RHEA:17053]

Sub-pathway: D-ribulose 5-phosphate from D-glucose 6-phosphate (oxidative stage)
Step 1 of 3: glucose-6-phosphate dehydrogenase (NADP(+)) (EC 1.1.1.49); glucose-6-phosphate dehydrogenase [NAD(P)(+)] (EC 1.1.1.363). Genes: zwf (C4900_02510, A0A1C2FZ53)
  D-glucose 6-phosphate + NADP(+) = 6-phospho-D-glucono-1,5-lactone + NADPH + H(+) [RHEA:15841]
Step 2 of 3: 6-phosphogluconolactonase (EC 3.1.1.31). Genes: pgl (C4900_02505, A0A368HK56)
  6-phospho-D-glucono-1,5-lactone + H2O = 6-phospho-D-gluconate + H(+) [RHEA:12556]

Not placed at a step:
Other members. Genes: gnd (C4900_08170, A0A368HFR4)
